PpGpp biosynthesis in Candidatus Regiella insecticola 5.15

Class: Purine metabolism. Proteins placed by automatic annotation (unreviewed entries).

Sub-pathway: ppGpp from GDP
Step 1 of 1: guanosine-3',5'-bis(diphosphate) 3'-diphosphatase (EC 3.1.7.2). Genes: Rin_00022840 (G2H2I1)
  guanosine 3',5'-bis(diphosphate) + H2O = GDP + diphosphate + H(+) [RHEA:14253]
